Riboflavin biosynthesis in Perkinsus olseni

Class: Cofactor biosynthesis. Proteins placed by automatic annotation (unreviewed entries).

Sub-pathway: 2-hydroxy-3-oxobutyl phosphate from D-ribulose 5-phosphate
Step 1 of 1: 3,4-dihydroxy-2-butanone-4-phosphate synthase (EC 4.1.99.12). Genes: RIB1_3 (FOZ63_010552, A0A7J6PRS5), RIB1_10 (FOZ63_030199, A0A7J6Q4C1), RIB1_9 (FOZ63_027171, A0A7J6QUY7)
  D-ribulose 5-phosphate = (2S)-2-hydroxy-3-oxobutyl phosphate + formate + H(+) [RHEA:18457]

Sub-pathway: 5-amino-6-(D-ribitylamino)uracil from GTP
Step 1 of 4: GTP cyclohydrolase II (EC 3.5.4.25). Genes: RIB1_1 (FOZ63_000151, A0A7J6N8H6), RIB1_8 (FOZ63_023162, A0A7J6RS54), RIB1_11 (FOZ63_033557, A0A7J6SDD1)
  GTP + 4 H2O = 2,5-diamino-6-hydroxy-4-(5-phosphoribosylamino)-pyrimidine + formate + 2 phosphate + 3 H(+) [RHEA:23704]

Sub-pathway: riboflavin from 2-hydroxy-3-oxobutyl phosphate and 5-amino-6-(D-ribitylamino)uracil
Step 1 of 2: 6,7-dimethyl-8-ribityllumazine synthase (EC 2.5.1.78). Genes: RIB4 (FOZ63_013914, A0A7J6NVT9), FOZ63_006455 (A0A7J6SSQ7), FOZ63_004245 (A0A7J6UGL7)
  (2S)-2-hydroxy-3-oxobutyl phosphate + 5-amino-6-(D-ribitylamino)uracil = 6,7-dimethyl-8-(1-D-ribityl)lumazine + phosphate + 2 H2O + H(+) [RHEA:26152]

Not placed at a step:
Other members. Genes: RIB1_4 (FOZ63_014057, A0A7J6NVL5), RIB1_6 (FOZ63_017723, A0A7J6QCX3), FOZ63_023345 (A0A7J6RGG1)
